lipid-dependent phytate biosynthesis I (via Ins(1,4,5)P3)

Organism: Prunus persica
Source: PpersicaCyc enzyme list, placed on PMN pathways by enzyme name (computationally predicted pathway/genome database)

Reactions in order:
1. D-myo-inositol (1,4,5)-trisphosphate + ATP => H+ + D-myo-inositol (1,4,5,6)-tetrakisphosphate + ADP (EC 2.7.1.151; 2.7.1.151-RXN)
   enzyme: myo-inositol-1,4,5-trisphosphate 6-kinase, encoded by Prupe.5G138600
2. D-myo-inositol (1,4,5,6)-tetrakisphosphate + ATP => H+ + D-myo-inositol 1,3,4,5,6-pentakisphosphate + ADP (EC 2.7.1.151; RXN-7162)
   enzyme: myo-inositol (1,4,5,6)-tetrakisphosphate 3-phosphatase, encoded by Prupe.5G138600
3. ATP + D-myo-inositol 1,3,4,5,6-pentakisphosphate => ADP + phytate + H+ (EC 2.7.1.158; RXN-7163)
   enzyme: inositol-1,3,4,5,6-pentakisphosphate 2-kinase, encoded by Prupe.1G549800, Prupe.5G031800, Prupe.2G327800, Prupe.1G375600
4. D-myo-inositol (1,4,5,6)-tetrakisphosphate + ATP => H+ + D-myo-inositol (1,2,4,5,6)-pentakisphosphate + ADP (EC 2.7.1; RXN-7182)
   no enzyme is linked to this step in the database
   follows step 1

Genes (5): Prupe.5G138600, Prupe.1G549800, Prupe.5G031800, Prupe.2G327800, Prupe.1G375600

Identifier: PWY-4541
Synonyms: lipid-dependent phytic acid biosynthesis I (via Ins(1,4,5)P3); lipid-dependent InsP6 biosynthesis I (via Ins(1,4,5)P3)
Pathway class: Cyclitol Degradation; Cyclitols Biosynthesis
Linked pathways: D-myo-inositol 1,3,4,5,6-pentakisphosphate -> lipid-dependent phytate biosynthesis II (via Ins(1,3,4)P3); D-myo-inositol (1,4,5)-trisphosphate -> phospholipases

Summary (from the reference record of this pathway):
General Information: Phytate (phytic acid) is the most abundant myo-inositol phosphate (hexakisphosphate) in plant cells. Phytate serves as a storage form of myo-inositol, phosphate and mineral nutrients for utilization during seed germination and seedling growth. It is deposited within single-membrane storage organelles referred to as protein bodies and is usually present as mixed complexes with minerals (K+, Mg2+, Ca2+, Fe2+, Zn2+) known as phytin [PMID 11590064, 8744268]. Up to 80% of the total seed phosphorus is stored in phytin [PMID 15700415]. Although phytate is found in large quantities in seeds, it is also present in other plant tissues and organs such as pollen, roots, tuber and turions (for review see [PMID 14568069]). The potential of phytate to form very stable complexes with mineral and proteins confers upon this molecule its notorious antinutritional properties. Humans and monogastric animals lack the hydrolytic phytases in their digestive tract. Therefore, the high concentrations of phytate in food grains and its ability to chelate mineral cations compromise mineral absorption. Undigested phytate in animal waste also contributes to eutrophication and environmental phosphorus pollution [PMID 11590064, 11906835]. Currently, little is known of the biosynthesis of phytate. There appears to be several routes of synthesis: a lipid-dependent route which uses Ins(1,4,5)P3 produced from phosphatidylinositol 4,5-biphosphate hydrolysis by phospholipase C (see phospholipases), and a lipid-independent route relying on the phosphorylation of myo-inositol or Ins(3)P. This Pathway in Plants: In this pathway, phytate is obtained from the successive phosphorylation of Ins(1,4,5)P3. This latter compound is released from PtdIns(4,5)P2 (phosphatidylinositol 4,5-biphosphate) by the action of a specific phospholipase C. The following phosphorylation steps are catalyzed by two enzymes: an Ins(1,4,5)P3 3-/5-/6-kinase, which in Arabidopsis thaliana is encoded by two genes, AtIPK2α andAtIPK2β; and an inositol polyphosphate 2-kinase, encoded by the Arabidopsis AtIPK1 gene. All of these proteins can catalyze the conversion of several inositol phosphates.
